A KEGG organism pathway
Organism: Fervidobacterium ngatamarikiense (Prokaryotes > Bacteria > Thermotogota > Fervidobacterium)
The steps and any description are KEGG's general ones. This genome's genes are matched to them by orthology.
Only part of this genome's gene assignments is listed here.

Genes:
* JM64_05250: 23S ribosomal RNA [K01980]
* JM64_08710: 50S ribosomal protein L1 [K02863]
* JM64_01750: 50S ribosomal protein L13 [K02871]
* JM64_04490: 50S ribosomal protein L31 [K02909]
* rpmH (JM64_08990): large subunit ribosomal protein L34 [K02914]
* JM64_00115: 50S ribosomal protein L6 [K02933]
* JM64_02350: 30S ribosomal protein S16 [K02959]
* JM64_00175: 30S ribosomal protein S19 [K02965]
* JM64_00160: 30S ribosomal protein S3 [K02982]
* JM64_00120: 30S ribosomal protein S8 [K02994]

Name of this pathway: Ribosome - Fervidobacterium ngatamarikiense
KEGG pathway fng03010
Class: Genetic Information Processing > Translation
